A KEGG organism pathway
Organism: Durio zibethinus (durian) (Eukaryotes > Plants > Eudicots > Mallow family)
Derived from the reference map by orthology, which does not show that the pathway is active here.

## Reaction sequence 1
(1) Oxaloacetate + Acetyl-CoA <=> Citrate. Citrate + CoA <=> Acetyl-CoA + H2O + Oxaloacetate (R00351, EC 2.3.3.1). Catalysed by citrate synthase: 111286249, 111291865.
(2) Citrate <=> Isocitrate. Citrate <=> cis-Aconitate + H2O (R01325, EC 4.2.1.3). Catalysed by aconitate hydratase: 111275671, 111281778, 111287281, 111289097, 111291741, 111317268, 111318192. Then: Isocitrate <=> cis-Aconitate + H2O (R01900, EC 4.2.1.3). Catalysed by aconitate hydratase: 111275671, 111281778, 111287281, 111289097, 111291741, 111317268, 111318192. Alternatively: Citrate <=> Isocitrate (R01324, EC 4.2.1.3). Catalysed by aconitate hydratase: 111275671, 111281778, 111287281, 111289097, 111291741, 111317268, 111318192.
(3) Isocitrate => 2-Oxoglutarate. Isocitrate + NADP+ <=> Oxalosuccinate + NADPH + H+ (R01899, EC 1.1.1.42). Catalysed by isocitrate dehydrogenase: 111276095, 111293179, CICDH (111305810), 111316629. Then: Oxalosuccinate <=> 2-Oxoglutarate + CO2 (R00268, EC 1.1.1.42). Catalysed by isocitrate dehydrogenase: 111276095, 111293179, CICDH, 111316629. Alternatively: Isocitrate + NADP+ <=> 2-Oxoglutarate + CO2 + NADPH + H+ (R00267, EC 1.1.1.42). Catalysed by isocitrate dehydrogenase: 111276095, 111293179, CICDH, 111316629. Alternatively: Isocitrate + NAD+ <=> 2-Oxoglutarate + CO2 + NADH + H+ (R00709, EC 1.1.1.41). Catalysed by isocitrate dehydrogenase (NAD+): 111282744, 111292400, 111293941, 111297258, 111298126, 111300142, 111311839.

## Reaction sequence 2
(1) Pyruvate + Thiamin diphosphate => 2-(alpha-Hydroxyethyl)thiamine diphosphate. Pyruvate + Thiamin diphosphate <=> 2-(alpha-Hydroxyethyl)thiamine diphosphate + CO2 (R00014, EC 1.2.4.1). Catalysed by pyruvate dehydrogenase E1 component subunit alpha: 111282442, 111304882, 111317826; pyruvate dehydrogenase E1 component subunit beta: 111274846, 111280989, 111282390, 111289495, 111318438.
(2) 2-(alpha-Hydroxyethyl)thiamine diphosphate + Enzyme N6-(lipoyl)lysine <=> [Dihydrolipoyllysine-residue acetyltransferase] S-acetyldihydrolipoyllysine + Thiamin diphosphate (R03270, EC 1.2.4.1). Catalysed by pyruvate dehydrogenase E1 component subunit alpha: 111282442, 111304882, 111317826; pyruvate dehydrogenase E1 component subunit beta: 111274846, 111280989, 111282390, 111289495, 111318438.
(3) [Dihydrolipoyllysine-residue acetyltransferase] S-acetyldihydrolipoyllysine <=> Acetyl-CoA + Enzyme N6-(dihydrolipoyl)lysine. Acetyl-CoA + Enzyme N6-(dihydrolipoyl)lysine <=> CoA + [Dihydrolipoyllysine-residue acetyltransferase] S-acetyldihydrolipoyllysine (R02569, EC 2.3.1.12). Catalysed by pyruvate dehydrogenase E2 component (dihydrolipoyllysine-residue acetyltransferase): 111274658, EMB3003 (111276726), 111278997, 111280456, 111282345, LTA3 (111293569), 111297690, LTA2 (111318387).
  Alternative to steps 1-3: Pyruvate => Acetyl-CoA. Pyruvate + CoA + NAD+ <=> Acetyl-CoA + CO2 + NADH + H+ (R00209, EC 1.2.1.104). Catalysed by pyruvate dehydrogenase E1 component subunit alpha: 111282442, 111304882, 111317826; pyruvate dehydrogenase E1 component subunit beta: 111274846, 111280989, 111282390, 111289495, 111318438; dihydrolipoyl dehydrogenase: 111280077, 111280178, 111306914, MTLPD2 (111306958); pyruvate dehydrogenase E2 component (dihydrolipoyllysine-residue acetyltransferase): 111274658, EMB3003, 111278997, 111280456, 111282345, LTA3, 111297690, LTA2.
(4) Enzyme N6-(dihydrolipoyl)lysine <=> Enzyme N6-(lipoyl)lysine. Enzyme N6-(dihydrolipoyl)lysine + NAD+ <=> Enzyme N6-(lipoyl)lysine + NADH + H+ (R07618, EC 1.8.1.4). Catalysed by dihydrolipoyl dehydrogenase: 111280077, 111280178, 111306914, MTLPD2.

## Reaction sequence 3
(1) Acetyl-CoA + Oxaloacetate <=> Citrate. Reaction R00351 (111286249, 111291865), as in step 1 of reaction sequence 1.
(2) Citrate <=> Isocitrate. Reaction R01325 (111275671, 111281778, 111287281, 111289097, 111291741, 111317268, 111318192), as in step 2 of reaction sequence 1. Then: Reaction R01900 (111275671, 111281778, 111287281, 111289097, 111291741, 111317268, 111318192), as in step 2 of reaction sequence 1. Alternatively: Reaction R01324 (111275671, 111281778, 111287281, 111289097, 111291741, 111317268, 111318192), as in step 2 of reaction sequence 1.
(3) Isocitrate => 2-Oxoglutarate. Reaction R01899 (111276095, 111293179, CICDH, 111316629), as in step 3 of reaction sequence 1. Then: Reaction R00268 (111276095, 111293179, CICDH, 111316629), as in step 3 of reaction sequence 1. Alternatively: Reaction R00267 (111276095, 111293179, CICDH, 111316629), as in step 3 of reaction sequence 1. Alternatively: Reaction R00709 (111282744, 111292400, 111293941, 111297258, 111298126, 111300142, 111311839), as in step 3 of reaction sequence 1.
(4) 2-Oxoglutarate + Enzyme N6-(lipoyl)lysine => [Dihydrolipoyllysine-residue succinyltransferase] S-succinyldihydrolipoyllysine. 2-Oxoglutarate + Thiamin diphosphate <=> 3-Carboxy-1-hydroxypropyl-ThPP + CO2 (R00621, EC 1.2.4.2). Catalysed by 2-oxoglutarate dehydrogenase E1 component: 111296364, 111310230. Then: 3-Carboxy-1-hydroxypropyl-ThPP + Enzyme N6-(lipoyl)lysine <=> [Dihydrolipoyllysine-residue succinyltransferase] S-succinyldihydrolipoyllysine + Thiamin diphosphate (R03316, EC 1.2.4.2). Catalysed by 2-oxoglutarate dehydrogenase E1 component: 111296364, 111310230. Alternatively: 2-Oxoglutarate + Enzyme N6-(lipoyl)lysine <=> [Dihydrolipoyllysine-residue succinyltransferase] S-succinyldihydrolipoyllysine + CO2 (R01700, EC 1.2.4.2). Catalysed by 2-oxoglutarate dehydrogenase E1 component: 111296364, 111310230.
(5) [Dihydrolipoyllysine-residue succinyltransferase] S-succinyldihydrolipoyllysine <=> Succinyl-CoA + Enzyme N6-(dihydrolipoyl)lysine. Succinyl-CoA + Enzyme N6-(dihydrolipoyl)lysine <=> CoA + [Dihydrolipoyllysine-residue succinyltransferase] S-succinyldihydrolipoyllysine (R02570, EC 2.3.1.61). Catalysed by 2-oxoglutarate dehydrogenase E2 component (dihydrolipoamide succinyltransferase): 111275208, 111275661, 111287310, 111288844, 111301589, 111301590.
(6) Enzyme N6-(dihydrolipoyl)lysine <=> Enzyme N6-(lipoyl)lysine. Reaction R07618 (111280077, 111280178, 111306914, MTLPD2), as in step 4 of reaction sequence 2.
(7) Succinyl-CoA <=> Succinate. GTP + Succinate + CoA <=> GDP + Orthophosphate + Succinyl-CoA (R00432, EC 6.2.1.4). Catalysed by succinyl-CoA synthetase alpha subunit: 111282714, 111294312, 111309215; succinyl-CoA synthetase beta subunit: 111283898, 111305320. Alternatively: ITP + Succinate + CoA <=> IDP + Orthophosphate + Succinyl-CoA (R00727, EC 6.2.1.4). Catalysed by succinyl-CoA synthetase alpha subunit: 111282714, 111294312, 111309215; succinyl-CoA synthetase beta subunit: 111283898, 111305320.
(8) Succinate <=> Fumarate. Quinone + Succinate <=> Hydroquinone + Fumarate (R02164, EC 1.3.5.1). Catalysed by succinate dehydrogenase (ubiquinone) flavoprotein subunit: 111291933, 111300044, 111317178; succinate dehydrogenase (ubiquinone) iron-sulfur subunit: 111292406, SDH2-2 (111316591).
(9) Fumarate <=> (S)-Malate. (S)-Malate <=> Fumarate + H2O (R01082, EC 4.2.1.2). Catalysed by fumarate hydratase, class II: 111283500, 111305035.
(10) (S)-Malate <=> Oxaloacetate. (S)-Malate + NAD+ <=> Oxaloacetate + NADH + H+ (R00342, EC 1.1.1.37). Catalysed by malate dehydrogenase: 111279212, 111292056, 111305891, 111306718; malate dehydrogenase: 111274989, 111283663, MDH (111289539), 111293205, 111301719, 111308638, 111312527.

## Further reactions
  Acetyl-CoA + Oxaloacetate <=> Citrate. ATP + Citrate + CoA <=> ADP + Orthophosphate + Acetyl-CoA + Oxaloacetate (R00352, EC 2.3.3.8). Catalysed by ATP citrate (pro-S)-lyase: ACLA-3 (111277414), 111279162, 111281987, 111288347, 111293375, 111302011, 111306932, 111307390.
  Oxaloacetate => Phosphoenolpyruvate. ATP + Oxaloacetate <=> ADP + Phosphoenolpyruvate + CO2 (R00341, EC 4.1.1.49). Catalysed by phosphoenolpyruvate carboxykinase (ATP): 111292953, 111299901, 111299902, 111301034, 111312493.

The pathway described above: Citrate cycle (TCA cycle) - Durio zibethinus (durian)
KEGG pathway dzi00020
Class: Metabolism > Carbohydrate metabolism

The citrate cycle (TCA cycle, Krebs cycle) is an important aerobic pathway for the final steps of the oxidation of carbohydrates and fatty acids. The cycle starts with acetyl-CoA, the activated form of acetate, derived from glycolysis and pyruvate oxidation for carbohydrates and from beta oxidation of fatty acids. The two-carbon acetyl group in acetyl-CoA is transferred to the four-carbon compound of oxaloacetate to form the six-carbon compound of citrate. In a series of reactions two carbons in citrate are oxidized to CO2 and the reaction pathway supplies NADH for use in the oxidative phosphorylation and other metabolic processes. The pathway also supplies important precursor metabolites including 2-oxoglutarate. At the end of the cycle the remaining four-carbon part is transformed back to oxaloacetate. According to the genome sequence data, many organisms seem to lack genes for the full cycle, but contain genes for specific segments.

## Modules complete in this genome
  Citrate cycle, first carbon oxidation, oxaloacetate => 2-oxoglutarate (M00010)
  Gluconeogenesis, oxaloacetate => fructose-6P (M00003)
  Pyruvate oxidation, pyruvate => acetyl-CoA (M00307)
